Pseudoduganella plicata DSM 17505

Carbohydrate-active enzymes of this genome, by CAZy family (locus or protein name [GenBank protein]).
Taxonomy ID: 321984
Lineage: cellular organisms; Bacteria; Pseudomonadati; Pseudomonadota; Betaproteobacteria; Burkholderiales; Oxalobacteraceae; Telluria group; Pseudoduganella
Glycoside Hydrolases (GH) in 78 proteins; GlycosylTransferases (GT) in 45 proteins; Polysaccharide Lyases (PL) in 11 proteins; Carbohydrate Esterases (CE) in 8 proteins; Carbohydrate-Binding Modules (CBM) in 12 proteins

GH1
  E1742_01000 (fragment) [QBQ39210.1]
  E1742_01655 [QBQ39228.1]
  E1742_19480 (fragment) [QBQ39497.1]
  E1742_10550 [QBQ36551.1]
  E1742_14250 [QBQ37206.1]
GH2
  E1742_21615 [QBQ38487.1]
  E1742_03470 [QBQ35327.1]
  E1742_03795 [QBQ39264.1]
GH3
  E1742_03810 (NagZ) [QBQ35385.1]
  E1742_14245 [QBQ37205.1]
  E1742_13880 [QBQ37141.1]
  E1742_06415 [QBQ35831.1]
  E1742_05830 [QBQ39306.1]
GH5
  E1742_04355 [QBQ35482.1]
  E1742_09415 [QBQ36352.1]
  E1742_07725 [QBQ36051.1]
GH10
  E1742_01125 [QBQ34935.1]
GH13
  E1742_10780 [QBQ36592.1]
  E1742_04340 [QBQ35479.1]
  E1742_10760 [QBQ36588.1]
GH16
  E1742_16260 [QBQ37545.1]
GH16+CBM56
  E1742_16440 [QBQ37579.1]
GH18
  E1742_22655 [QBQ38658.1]
  E1742_02305 [QBQ35131.1]
GH23
  E1742_24510 (fragment) [QBQ38959.1]
  E1742_15130 [QBQ37348.1]
  E1742_25495 [QBQ39117.1]
  E1742_18040 [QBQ37865.1]
  E1742_12485 [QBQ36891.1]
  E1742_24325 [QBQ38930.1]
GH24
  E1742_11550 [QBQ39387.1]
GH27
  E1742_07720 [QBQ36050.1]
GH28
  E1742_22115 [QBQ38572.1]
  E1742_11900 [QBQ36791.1]
GH30
  E1742_25285 [QBQ39083.1]
GH31
  E1742_06420 [QBQ35832.1]
  E1742_10795 [QBQ36595.1]
GH35
  E1742_06425 [QBQ35833.1]
  E1742_24560 [QBQ38968.1]
  E1742_06370 [QBQ35823.1]
  E1742_15740 [QBQ37453.1]
GH43
  E1742_06245 [QBQ35801.1]
  E1742_06210 [QBQ35795.1]
  E1742_06285 [QBQ35808.1]
  E1742_22060 [QBQ38562.1]
  E1742_03765 [QBQ35379.1]
  E1742_22155 [QBQ38576.1]
  E1742_03805 [QBQ35384.1]
  E1742_06240 [QBQ35800.1]
GH43+CBM91
  E1742_04140 [QBQ35444.1]
  E1742_22265 [QBQ38594.1]
  E1742_23135 [QBQ38740.1]
GH51
  E1742_06250 [QBQ35802.1]
GH53
  E1742_15725 [QBQ37450.1]
GH55
  E1742_08115 [QBQ36121.1]
GH65
  E1742_17600 [QBQ37784.1]
GH67
  E1742_23145 [QBQ39557.1]
GH73
  E1742_09880 (FlgJ) [QBQ36435.1]
  E1742_05625 [QBQ35703.1]
GH74
  E1742_06440 [QBQ35836.1]
GH94
  E1742_14615 [QBQ37270.1]
GH95
  E1742_06435 [QBQ35835.1]
GH97
  E1742_06255 [QBQ35803.1]
GH102
  E1742_19715 [QBQ38163.1]
GH103
  E1742_23020 (MltB) [QBQ38723.1]
GH105
  E1742_22150 [QBQ39536.1]
  E1742_21715 [QBQ38504.1]
GH115
  E1742_23140 [QBQ38741.1]
GH146
  E1742_06235 [QBQ35799.1]
GHnc
  E1742_03915 [QBQ35406.1]
  E1742_02470 (fragment) [QBQ35157.1]
  E1742_02740 (MltG) [QBQ35204.1]
  E1742_20115 [QBQ39506.1]
GT1
  E1742_17800 [QBQ37821.1]
  E1742_03395 (fragment) [QBQ35316.1]
  E1742_05070 [QBQ35608.1]
GT2
  E1742_11245 [QBQ36676.1]
  E1742_15240 (fragment) [QBQ37366.1]
  E1742_11150 [QBQ36658.1]
  E1742_19470 [QBQ38120.1]
GT2+GT4
  E1742_15230 [QBQ39441.1]
GT4
  E1742_15040 [QBQ39435.1]
  E1742_15035 [QBQ37334.1]
  E1742_13155 [QBQ37010.1]
  E1742_03030 [QBQ35256.1]
  E1742_23435 [QBQ38787.1]
  E1742_03475 (fragment) [QBQ35328.1]
  E1742_18810 [QBQ38007.1]
  E1742_23440 [QBQ38788.1]
  E1742_13160 [QBQ37011.1]
  E1742_15050 [QBQ37336.1]
  E1742_23460 [QBQ38792.1]
  E1742_25425 [QBQ39103.1]
  E1742_15255 [QBQ39444.1]
GT4+GT4+GT4
  E1742_11230 [QBQ36673.1]
GT9
  E1742_11140 (WaaF) [QBQ36656.1]
  E1742_12045 (WaaC) [QBQ36816.1]
GT19
  E1742_04830 (LpxB) [QBQ35564.1]
GT20
  E1742_05495 (GgpS) [QBQ35681.1]
GT30
  E1742_12040 [QBQ39391.1]
GT32
  E1742_23410 [QBQ38784.1]
GT41
  E1742_05405 [QBQ35665.1]
  E1742_17365 [QBQ37743.1]
  E1742_05365 [QBQ35657.1]
GT51
  E1742_01835 [QBQ39232.1]
  E1742_12180 (MtgA) [QBQ36841.1]
  E1742_18695 [QBQ37987.1]
GT104
  E1742_06840 (EarP) [QBQ35902.1]
GT119
  E1742_21020 (FtsW) [QBQ38377.1]
  E1742_05730 (RodA) [QBQ39302.1]
  E1742_20110 (RodA) [QBQ38220.1]
GT121
  E1742_11145 [QBQ36657.1]
  E1742_15025 [QBQ37332.1]
GT136
  E1742_11275 [QBQ36680.1]
  E1742_11270 [QBQ36679.1]
  E1742_02030 [QBQ35085.1]
GTnc
  E1742_15060 [QBQ37338.1]
PL1
  E1742_00915 [QBQ39207.1]
PL10
  E1742_04135 (PelA) [QBQ35443.1]
PL11
  E1742_22165 [QBQ38578.1]
  E1742_22145 [QBQ38575.1]
PL12
  E1742_23450 [QBQ38790.1]
PL15
  E1742_23415 [QBQ39565.1]
  E1742_22255 (fragment) [QBQ38592.1]
PL18
  E1742_00110 [QBQ34766.1]
PL34
  E1742_00130 [QBQ34770.1]
PLnc
  E1742_23210 [QBQ38751.1]
  E1742_25010 [QBQ39041.1]
CE2
  E1742_07710 [QBQ36048.1]
CE4
  E1742_21295 (PuuE) [QBQ38428.1]
CE8
  E1742_11905 [QBQ39389.1]
CE9
  E1742_22715 (NagA) [QBQ39548.1]
CE11
  E1742_21075 [QBQ38386.1]
CE12
  E1742_22160 [QBQ38577.1]
  E1742_11910 [QBQ36792.1]
CE12+CE12
  E1742_22140 [QBQ38574.1]
CBM5+GH18
  E1742_01085 [QBQ39212.1]
  E1742_01095 [QBQ34930.1]
CBM5+GH19
  E1742_25075 [QBQ39053.1]
CBM41+CBM48+GH13
  E1742_04350 [QBQ35481.1]
CBM48+GH13
  E1742_10775 (PulA) [QBQ36591.1]
CBM50
  E1742_08275 [QBQ36151.1]
  E1742_20230 [QBQ38241.1]